Histidine metabolism in Crocosphaera subtropica ATCC 51142
Subsystem of KBase model GCF_000017845.1, a genome-scale metabolic model of Crocosphaera subtropica ATCC 51142. It holds 11 reactions and 15 genes.
The model file names no subsystems; reactions are grouped by the subsystem or pathway that their identifiers have in BiGG, VMH, KEGG or MetaCyc, so a group may be only a fragment of its pathway.

1. 5-Amino-2-oxopentanoate:2-oxoglutarate aminotransferase (rxn02320_c0), EC 2.6.1.9
   2-Oxoglutarate + L-histidinol-phosphate <-> L-Glutamate + imidazole acetol-phosphate  (cytosol)
   Genes: CCE_RS15565

2. 1-(5-phospho-D-ribosyl)-ATP:diphosphate phospho-alpha-D-ribosyl-transferase (rxn00789_c0), EC 2.4.2.17
   ATP + PRPP -> PPi + H+ + Phosphoribosyl-ATP  (cytosol)
   Genes: CCE_RS20025 or CCE_RS13170

3. Phosphoribosyl-ATP pyrophosphohydrolase (rxn02834_c0), EC 3.6.1.31
   H2O + Phosphoribosyl-ATP -> PPi + 2 H+ + Phosphoribosyl-AMP  (cytosol)
   Genes: CCE_RS00160 and CCE_RS22795

4. 1-(5-phospho-D-ribosyl)-AMP 1,6-hydrolase (rxn02835_c0), EC 3.5.4.19
   H2O + Phosphoribosyl-AMP <-> phosphoribosylformiminoaicar-phosphate  (cytosol)
   Genes: CCE_RS00160 and CCE_RS22795

5. N-(5'-Phospho-D-ribosylformimino)-5-amino-1- (5''-phospho-D-ribosyl)-4-imidazolecarboxamide ketol-isomerase (rxn03175_c0), EC 5.3.1.16
   H+ + phosphoribosylformiminoaicar-phosphate <-> phosphoribulosylformimino-AICAR-phosphate  (cytosol)
   Genes: CCE_RS19555

6. Imidazole-glycerol-3-phosphate synthase (rxn03135_c0), EC 2.4.2.-, 4.1.3.-, 4.3.2.10
   L-Glutamine + phosphoribulosylformimino-AICAR-phosphate -> L-Glutamate + 2 H+ + D-erythro-imidazol-glycerol-phosphate + AICAR  (cytosol)
   Genes: CCE_RS01480 and CCE_RS01335

7. D-erythro-1-(Imidazol-4-yl)glycerol 3-phosphate hydro-lyase (rxn02473_c0), EC 4.2.1.19
   D-erythro-imidazol-glycerol-phosphate -> H2O + imidazole acetol-phosphate  (cytosol)
   Genes: CCE_RS15555

8. L-Histidinol-phosphate phosphohydrolase (rxn02160_c0), EC 3.1.3.15
   H2O + L-histidinol-phosphate -> Phosphate + L-Histidinol  (cytosol)
   Genes: CCE_RS21170 and CCE_RS20810

9. L-Histidinol:NAD+ oxidoreductase (rxn02159_c0), EC 1.1.1.23
   NAD + L-Histidinol <-> NADH + H+ + L-Histidinal  (cytosol)
   Genes: CCE_RS21275 and CCE_RS10955

10. L-Histidinal:NAD+ oxidoreductase (rxn00863_c0), EC 1.1.1.23
   H2O + NAD + L-Histidinal -> NADH + 2 H+ + L-Histidine  (cytosol)
   Genes: CCE_RS21275 and CCE_RS10955

11. Imidazole acetaldehyde:NAD+ oxidoreductase (rxn02853_c0), EC 1.2.1.3
   H2O + NAD + Imidazole acetaldehyde -> NADH + 2 H+ + 4-Imidazoleacetate  (cytosol)
   Genes: CCE_RS12690 and CCE_RS15270